Phospholipid biosynthesis in Agathobacter rectalis ATCC 33656

Genome GCF_000020605.1 (Clostridia); 6 of 8 orthologous groups present.

- PlsC, 1-acyl-sn-glycerol-3-phosphate acyltransferase (COG0204; EC 2.3.1.51): EUBREC_RS02440 (WP_012741454.1, 243 aa), EUBREC_RS07630 (WP_012742545.1, 238 aa)
  a 1-acyl-sn-glycero-3-phosphate + an acyl-CoA = a 1,2-diacyl-sn-glycero-3-phosphate + CoA
- CdsA, CDP-diglyceride synthetase (COG0575; EC 2.7.7.41): EUBREC_RS07930 (WP_012742610.1, 267 aa)
  a 1,2-diacyl-sn-glycero-3-phosphate + CTP + H(+) = a CDP-1,2-diacyl-sn-glycerol + diphosphate
- Cls, Phosphatidylserine/phosphatidylglycerophosphate/cardiolipin synthase (COG1502; EC 2.7.8.8): EUBREC_RS00905 (WP_012741124.1, 519 aa), EUBREC_RS08720 (WP_012742773.1, 511 aa), EUBREC_RS14775 (WP_012744047.1, 477 aa)
  a CDP-1,2-diacyl-sn-glycerol + L-serine = a 1,2-diacyl-sn-glycero-3-phospho-L-serine + CMP + H(+)
- Psd, Phosphatidylserine decarboxylase (COG0688; EC 4.1.1.65): EUBREC_RS11560 (WP_012743385.1, 273 aa)
  a 1,2-diacyl-sn-glycero-3-phospho-L-serine + H(+) = a 1,2-diacyl-sn-glycero-3-phosphoethanolamine + CO2
- PgsA, Phosphatidylglycerophosphate synthase (COG0558; EC 2.7.8.5): EUBREC_RS07495 (WP_012742518.1, 182 aa), EUBREC_RS15520 (WP_005335451.1, 190 aa)
  a CDP-1,2-diacyl-sn-glycerol + sn-glycerol 3-phosphate = a 1,2-diacyl-sn-glycero-3-phospho-(1'-sn-glycero-3'-phosphate) + CMP + H(+)
- PgpB, Membrane-associated phospholipid phosphatase (COG0671; EC 3.1.3.27): EUBREC_RS07035 (WP_012742415.1, 175 aa)
  a 1,2-diacyl-sn-glycero-3-phospho-(1'-sn-glycero-3'-phosphate) + H2O = a 1,2-diacyl-sn-glycero-3-phospho-(1'-sn-glycerol) + phosphate
Not found in this genome: PlsB (COG2937), PgpA (COG1267)
